A KEGG organism pathway
Organism: Glycocaulis alkaliphilus (Prokaryotes > Bacteria > Alphaproteobacteria > Glycocaulis)
Projected from a reference pathway through KEGG orthologs, so not all of it need apply to this organism.
Only part of this genome's gene assignments is listed here.

## Interactions and regulation (reference wiring, genes placed by orthology)
* Key: -> activation, -| inhibition, => induced expression, =| repressed expression, --- binding, -+- dissociation, ..> indirect effect, -/- lost interaction, ... state change.
* X907_2451 [ampC] -| beta-Lactam antibiotics
* beta-Lactam antibiotics -| X907_1936 [mrcA]/X907_2085 [mrcA]/X907_2841 [mrcA]; X907_1353 [mrdA]; X907_0660 [ftsI]; the complex of X907_1228 [acrB] + X907_1227 [acrA] + X907_1199 [tolC]/X907_0458 [oprM]
* beta-Lactam antibiotics -> X907_0112 [ampG]; X907_1140 [oppA] group (X907_1140 [oppA], X907_2122 [oppA], X907_2125 [oppB], X907_2124 [oppC], X907_2663 [oppF]) (indirect effect)
* X907_1140 [oppA] group -> X907_1258 [nagZ] (indirect effect)
* X907_0112 [ampG] -> X907_1258 [nagZ] (indirect effect)

## Genes
* X907_1258: beta-N-acetylhexosaminidase [K01207; EC 3.2.1.52]
* X907_2451: beta-lactamase [K01467; EC 3.5.2.6]
* X907_1227: membrane fusion protein, multidrug efflux system [K03585]
* X907_0660: peptidoglycan glycosyltransferase [K03587; EC 3.4.16.4]
* X907_1936: penicillin binding protein 1A [K05366; EC 2.4.99.28, 3.4.16.4]
* X907_2085: 1A family penicillin-binding protein [K05366; EC 2.4.99.28, 3.4.16.4]
* X907_2841: 1A family penicillin-binding protein [K05366; EC 2.4.99.28, 3.4.16.4]
* X907_1353: penicillin-binding protein 2 [K05515; EC 3.4.16.4]
* X907_0112: MFS transporter, PAT family, beta-lactamase induction signal transducer AmpG [K08218]
* X907_2663: oligopeptide/dipeptide ABC transporter ATPase subunit [K10823, K15583]
* X907_1199: outer membrane protein [K12340]
* X907_1140: extracellular solute-binding protein [K15580]
* X907_2122: oligopeptide ABC transporter periplasmic oligopeptide-binding protein [K15580]
* X907_2125: oligopeptide ABC transporter permease [K15581]
* X907_2124: oligopeptide ABC transporter permease [K15582]
* X907_1228: multidrug efflux pump [K18138]
* X907_0458: outer membrane protein, multidrug efflux system [K18139]

Name of this pathway: beta-Lactam resistance - Glycocaulis alkaliphilus
KEGG pathway gak01501
Class: Human Diseases > Drug resistance: antimicrobial

The beta-lactam antibiotics are the most widely used group of antibiotics, which exert their effect by interfering with the structural crosslinking of peptidoglycans in bacterial cell walls. Over the past decades, a rapid increase in the number of beta-lactam-resistant clinical isolates is observed. Bacterial resistance to beta-lactam antibiotics can be achieved by any of the following strategies: producing inactivating enzymes called beta-lactamases, altering the beta-lactam targets of penicillin-binding proteins (PBPs), reducing transport of beta-lactams into the periplasmic space via changes in porins, and using the mechanisms for exclusion of beta-lactams by way of efflux pumps. Resistance may result from intrinsic properties of organisms, through gene mutations, and through plasmid- and transposon-specified genes.
